Organism: Lonicera japonica
Source: MapMan bin assignment (PLAZA 5.0)

Genes assigned to this bin (2):
- Lj1C1003T2
- Lj8C19T10

MapMan bin: Protein biosynthesis > ribosome biogenesis > rRNA biosynthesis > post-transcriptional rRNA modification > methylation > C/D small nucleolar ribonucleoprotein (snoRNP) rRNA methylation complex > methyltransferase component Nop1/fibrillarin
Identifier: 17.1.1.2.1.5.1
Parent bin: Protein biosynthesis > ribosome biogenesis > rRNA biosynthesis > post-transcriptional rRNA modification > methylation > C/D small nucleolar ribonucleoprotein (snoRNP) rRNA methylation complex
